Pathway: Biosynthesis of unsaturated fatty acids - Photorhabdus laumondii subsp. laumondii TTO1
KEGG pathway plu01040
Organism: Photorhabdus laumondii subsp. laumondii TTO1 (Prokaryotes > Bacteria > Enterobacteria > Photorhabdus)
Projected from a reference pathway through KEGG orthologs, so not all of it need apply to this organism.
Class: Metabolism > Lipid metabolism

## Reactions
- (6Z,9Z,12Z,15Z,18Z,21Z)-Tetracosahexaenoyl-CoA => (2E,6Z,9Z,12Z,15Z,18Z,21Z)-Tetracosaheptaenoyl-CoA. (6Z,9Z,12Z,15Z,18Z,21Z)-Tetracosahexaenoyl-CoA + Oxygen <=> (2E,6Z,9Z,12Z,15Z,18Z,21Z)-Tetracosaheptaenoyl-CoA + Hydrogen peroxide (R07934, EC 1.3.3.6). Catalysed by acyl-CoA oxidase: unnamed protein product (plu2336).
- (6Z,9Z,12Z,15Z,18Z)-Tetracosapentaenoyl-CoA => (2E,6Z,9Z,12Z,15Z,18Z)-Tetracosahexaenoyl-CoA. (6Z,9Z,12Z,15Z,18Z)-Tetracosapentaenoyl-CoA + Oxygen <=> (2E,6Z,9Z,12Z,15Z,18Z)-Tetracosahexaenoyl-CoA + Hydrogen peroxide (R07950, EC 1.3.3.6). Catalysed by acyl-CoA oxidase: unnamed protein product.
- Palmitoyl-CoA => Hexadecanoic acid. Palmitoyl-CoA + H2O <=> CoA + Hexadecanoic acid (R01274, EC 3.1.2.2, 3.1.2.20, 3.1.2.-). Catalysed by acyl-CoA thioesterase I: tesA (plu3818); acyl-CoA thioesterase II: tesB (plu3855); acyl-CoA thioesterase: unnamed protein product (plu2484).
